Organism: Rattus norvegicus (translated from human by orthology)

Regulation collected from pathway and interaction resources:
1. Nrf1 induces transcription of [this gene product] [ENCODE-proximal, ExTRI, GEREDB, TRRUST, DoRothEA confidence D; PMID 10773445, 15276212]
2. Mef2a induces transcription of [this gene product] [ExTRI, TRRUST, DoRothEA confidence D; PMID 18222924]
3. Yy1 induces transcription of [this gene product] [TRRUST, DoRothEA confidence D; PMID 10773445]

Target: Cox6a1
Identifier: P10818
Protein name: Cytochrome c oxidase subunit 6A1, mitochondrial